Pentose phosphate pathway in Thermus thermamylovorans

Class: Carbohydrate degradation. Proteins placed by automatic annotation (unreviewed entries).

Sub-pathway: D-ribose 5-phosphate from D-ribulose 5-phosphate (non-oxidative stage)
Step 1 of 1: ribose-5-phosphate isomerase (EC 5.3.1.6). Genes: rpiA (ETP66_07760, A0A4Q9B307)
  aldehydo-D-ribose 5-phosphate = D-ribulose 5-phosphate [RHEA:14657]

Sub-pathway: D-glyceraldehyde 3-phosphate and beta-D-fructose 6-phosphate from D-ribose 5-phosphate and D-xylulose 5-phosphate (non-oxidative stage)
Step 2 of 3: transaldolase (EC 2.2.1.2). Genes: fsa (ETP66_04710, A0A4Q9B519)
  D-sedoheptulose 7-phosphate + D-glyceraldehyde 3-phosphate = D-erythrose 4-phosphate + beta-D-fructose 6-phosphate [RHEA:17053]
